Organism: Oliverpabstia intestinalis. Proteins placed by automatic annotation (unreviewed entries).

Sub-pathway: ppGpp from GTP
Step 1 of 2: GTP diphosphokinase (EC 2.7.6.5). Genes: FYJ57_07730 (A0A7X2P398)
  GTP + ATP = guanosine 3'-diphosphate 5'-triphosphate + AMP [RHEA:22088]

Not placed at a step:
Other members. Genes: FYJ57_00380 (A0A7X2P0F3), FYJ57_01555 (A0A7X2P0V6), FYJ57_06795 (A0A7X2P2Y7), FYJ57_10200 (A0A7X2TLA6)

Pathway: ppGpp biosynthesis (purine metabolism) in Oliverpabstia intestinalis.
